Glycerophospholipid metabolism in Tardiphaga robiniae

Class: Membrane lipid metabolism. Proteins placed by automatic annotation (unreviewed entries).

Member: glycerol-3-phosphate dehydrogenase [NAD(P)(+)] (EC 1.1.1.94); glycerol-3-phosphate dehydrogenase (NAD(+)) (EC 1.1.1.8). Genes: gpsA (A4A58_04710, A0A164B3E3)
  sn-glycerol 3-phosphate + NAD(+) = dihydroxyacetone phosphate + NADH + H(+) [RHEA:11092]
  sn-glycerol 3-phosphate + NADP(+) = dihydroxyacetone phosphate + NADPH + H(+) [RHEA:11096]
